A KEGG organism pathway
Organism: Aeromonas rivipollensis (Prokaryotes > Bacteria > other Gammaproteobacteria > Aeromonas)
Genes are placed on KEGG's reference pathway by orthology. The organism may not use every step.

[Reaction sequence 1]
1. Phosphatidate => CDP-diacylglycerol. CTP + Phosphatidate <=> Diphosphate + CDP-diacylglycerol (R01799, EC 2.7.7.41). Catalysed by phosphatidate cytidylyltransferase: C7N77_09265.
2. CDP-diacylglycerol => Phosphatidylserine. CDP-diacylglycerol + L-Serine <=> CMP + Phosphatidylserine (R01800, EC 2.7.8.8). Catalysed by CDP-diacylglycerol---serine O-phosphatidyltransferase: C7N77_03140.
3. Phosphatidylserine => Phosphatidylethanolamine. Phosphatidylserine <=> Phosphatidylethanolamine + CO2 (R02055, EC 4.1.1.65). Catalysed by phosphatidylserine decarboxylase: psd (C7N77_20510).

[Further reactions]
1,2-Diacyl-sn-glycerol => Phosphatidate. ATP + 1,2-Diacyl-sn-glycerol <=> ADP + Phosphatidate (R02240, EC 2.7.1.107). Catalysed by diacylglycerol kinase (ATP): C7N77_11870.
sn-Glycero-3-phosphocholine => sn-Glycerol 3-phosphate + Choline. sn-Glycero-3-phosphocholine + H2O <=> Choline + sn-Glycerol 3-phosphate (R01030, EC 3.1.4.46). Catalysed by glycerophosphoryl diester phosphodiesterase: C7N77_17590, C7N77_19420.
sn-Glycerol 3-phosphate <=> Glycerone phosphate. sn-Glycerol 3-phosphate + NAD+ <=> Glycerone phosphate + NADH + H+ (R00842, EC 1.1.1.94). Catalysed by glycerol-3-phosphate dehydrogenase (NAD(P)+): C7N77_03075.
1-Acyl-sn-glycerol 3-phosphate => Phosphatidate. Phosphatidate + CoA <=> 1-Acyl-sn-glycerol 3-phosphate + Acyl-CoA (R02241, EC 2.3.1.51). Catalysed by 1-acyl-sn-glycerol-3-phosphate acyltransferase: C7N77_01770.
sn-Glycerol 3-phosphate <=> Glycerone phosphate. sn-Glycerol 3-phosphate + NADP+ <=> Glycerone phosphate + NADPH + H+ (R00844, EC 1.1.1.94). Catalysed by glycerol-3-phosphate dehydrogenase (NAD(P)+): C7N77_03075.
sn-Glycerol 3-phosphate <=> Glycerone phosphate. sn-Glycerol 3-phosphate + FAD <=> Glycerone phosphate + FADH2 (R00848, EC 1.1.5.3). Catalysed by glycerol-3-phosphate dehydrogenase: C7N77_17595, C7N77_13240; glycerol-3-phosphate dehydrogenase subunit B: C7N77_13235; glycerol-3-phosphate dehydrogenase subunit C: glpC (C7N77_13230).
sn-Glycerol 3-phosphate => 1-Acyl-sn-glycerol 3-phosphate. sn-Glycerol 3-phosphate + Acyl-CoA <=> 1-Acyl-sn-glycerol 3-phosphate + CoA (R00851, EC 2.3.1.15). Catalysed by glycerol-3-phosphate O-acyltransferase: C7N77_03650.
sn-Glycerol 3-phosphate => 1-Acyl-sn-glycerol 3-phosphate. Acyl phosphate + sn-Glycerol 3-phosphate <=> 1-Acyl-sn-glycerol 3-phosphate + Orthophosphate (R12241, EC 2.3.1.275). Catalysed by acyl phosphate:glycerol-3-phosphate acyltransferase: C7N77_06525.
sn-Glycero-3-phosphoethanolamine => Ethanolamine + sn-Glycerol 3-phosphate. sn-Glycero-3-phosphoethanolamine + H2O <=> Ethanolamine + sn-Glycerol 3-phosphate (R01470, EC 3.1.4.46). Catalysed by glycerophosphoryl diester phosphodiesterase: C7N77_17590, C7N77_19420.
CDP-diacylglycerol => Phosphatidylglycerophosphate. CDP-diacylglycerol + sn-Glycerol 3-phosphate <=> CMP + Phosphatidylglycerophosphate (R01801, EC 2.7.8.5). Catalysed by CDP-diacylglycerol---glycerol-3-phosphate 3-phosphatidyltransferase: pgsA (C7N77_11575).
Phosphatidylglycerophosphate => Phosphatidylglycerol. Phosphatidylglycerophosphate + H2O <=> Phosphatidylglycerol + Orthophosphate (R02029, EC 3.1.3.27). Catalysed by phosphatidylglycerophosphatase A: C7N77_19940; phosphatidylglycerophosphatase B: C7N77_12110; phosphatidylglycerophosphatase C: C7N77_12335.
Phosphatidylglycerol => Cardiolipin. 2 Phosphatidylglycerol <=> Cardiolipin + Glycerol (R07390, EC 2.7.8.-). Catalysed by cardiolipin synthase A/B: cls (C7N77_09870).
Phosphatidylglycerol => Cardiolipin. Phosphatidylglycerol + Phosphatidylethanolamine <=> Cardiolipin + Ethanolamine (R11062, EC 2.7.8.-). Catalysed by cardiolipin synthase C: C7N77_02725.

[Other genes on the map]
C7N77_03960: lysophospholipase [K01048; EC 3.1.1.5]

The pathway described above: Glycerophospholipid metabolism - Aeromonas rivipollensis
KEGG pathway arv00564
Class: Metabolism > Lipid metabolism

[Modules complete in this genome]
Phosphatidylethanolamine (PE) biosynthesis, PA => PS => PE (M00093)
